# Aminobenzoate degradation - Thermus aquaticus
KEGG pathway taq00627
Organism: Thermus aquaticus (Prokaryotes > Bacteria > Deinococcota > Thermus)
Derived from the reference map by orthology, which does not show that the pathway is active here.
Class: Metabolism > Xenobiotics biodegradation and metabolism

Reactions
  Benzoyl phosphate => Benzoate. Benzoyl phosphate + H2O <=> Benzoate + Orthophosphate (R01421, EC 3.6.1.7). Catalysed by acylphosphatase: TO73_1400.
  Links Ferulate and Feruloyl-CoA. Ferulate + CoA + ATP <=> Feruloyl-CoA + Products of ATP breakdown (R05744, EC 6.2.1.34). Catalysed by trans-feruloyl-CoA synthase: TO73_0929.
  Phenol => 4-Hydroxybenzoate. 4-Hydroxybenzoate <=> Phenol + CO2 (R01238, EC 4.1.1.61). Catalysed by flavin prenyltransferase: TO73_0088.
